# RNA polymerase - Vibrio europaeus
KEGG pathway veu03020
Organism: Vibrio europaeus (Prokaryotes > Bacteria > other Gammaproteobacteria > Vibrio)
Genes are placed on KEGG's reference pathway by orthology. The organism may not use every step.
Class: Genetic Information Processing > Transcription

Genes
  rpoB (IXK98_22695): DNA-directed RNA polymerase subunit beta [K03043; EC 2.7.7.6]
  rpoC (IXK98_22690): DNA-directed RNA polymerase subunit beta' [K03046; EC 2.7.7.6]
  rpoA (IXK98_09965): DNA-directed RNA polymerase subunit alpha [K03040; EC 2.7.7.6]
  rpoZ (IXK98_09185): DNA-directed RNA polymerase subunit omega [K03060; EC 2.7.7.6]
